Monobactam biosynthesis - Tessaracoccus sp. T2.5-30
KEGG pathway tez00261
Organism: Tessaracoccus sp. T2.5-30 (Prokaryotes > Bacteria > Actinomycetota > Tessaracoccus)
The steps and any description are KEGG's general ones. This genome's genes are matched to them by orthology.
Class: Metabolism > Biosynthesis of other secondary metabolites

[Reactions]
  L-Aspartate => 4-Phospho-L-aspartate. ATP + L-Aspartate <=> ADP + 4-Phospho-L-aspartate (R00480, EC 2.7.2.4). Catalysed by aspartate kinase: BKM78_06215.
  Sulfate => Adenylyl sulfate. ATP + Sulfate <=> Diphosphate + Adenylyl sulfate (R00529, EC 2.7.7.4). Catalysed by sulfate adenylyltransferase subunit 1: BKM78_11335; sulfate adenylyltransferase subunit 2: BKM78_11330.
  Pyruvate + L-Aspartate 4-semialdehyde => (2S,4S)-4-Hydroxy-2,3,4,5-tetrahydrodipicolinate. L-Aspartate 4-semialdehyde + Pyruvate <=> (2S,4S)-4-Hydroxy-2,3,4,5-tetrahydrodipicolinate + H2O (R10147, EC 4.3.3.7). Catalysed by 4-hydroxy-tetrahydrodipicolinate synthase: BKM78_04355, BKM78_09970, BKM78_13835.
  (2S,4S)-4-Hydroxy-2,3,4,5-tetrahydrodipicolinate => 2,3,4,5-Tetrahydrodipicolinate. 2,3,4,5-Tetrahydrodipicolinate + NAD+ + H2O <=> (2S,4S)-4-Hydroxy-2,3,4,5-tetrahydrodipicolinate + NADH + H+ (R04198, EC 1.17.1.8). Catalysed by 4-hydroxy-tetrahydrodipicolinate reductase: BKM78_13605.
  (2S,4S)-4-Hydroxy-2,3,4,5-tetrahydrodipicolinate => 2,3,4,5-Tetrahydrodipicolinate. 2,3,4,5-Tetrahydrodipicolinate + NADP+ + H2O <=> (2S,4S)-4-Hydroxy-2,3,4,5-tetrahydrodipicolinate + NADPH + H+ (R04199, EC 1.17.1.8). Catalysed by 4-hydroxy-tetrahydrodipicolinate reductase: BKM78_13605.

[Other genes on the map]
  BKM78_10955: aspartate-semialdehyde dehydrogenase [K00133; EC 1.2.1.11]
